Organism: Secale cereale
Source: MapMan bin assignment (PLAZA 5.0)

Genes assigned to this bin (3):
- GWHGASIY019086
- GWHGASIY020045
- GWHGASIY027057

MapMan bin: Nucleotide metabolism > pyrimidines > salvage pathway > uridine/cytidine kinase (UCK)
Identifier: 6.2.2.1
Parent bin: Nucleotide metabolism > pyrimidines > salvage pathway
